EMBL GEMs Nostocales cyanobacterium HT 58 2: Photosynthesis
Organism: Nostocales cyanobacterium HT 58 2
3 reactions and 7 genes.
The model file names no subsystems; reactions are grouped by the subsystem or pathway that their identifiers have in BiGG, VMH, KEGG or MetaCyc, so a group may be only a fragment of its pathway.

1. Ferredoxin---NADP+ reductase (FNOR), EC 1.18.1.2
   H+ + NADP+ + 2 Reduced ferredoxin <-> NADPH + 2 Oxidized ferredoxin  (cytosol)
   Genes: WP_087537861.1 and WP_087541144.1 and WP_087545950.1

2. Mehler reaction (MEHLER), EC 1.6.3.2
   H+ + NADPH + 0.5 O2 -> H2O + NADP+  (cytosol)
   Genes: WP_087542664.1 or WP_087544015.1

3. Succinate dehydrogenase (periplasm) (SUCDpp_syn)
   Succinate [cytosol] + Plastoquinone [periplasm] -> Fumarate [cytosol] + Plastoquinol [periplasm]
   Genes: WP_087543631.1 and WP_087544208.1